Organism: Cellulosimicrobium cellulans F16. Proteins placed by automatic annotation (unreviewed entries).

Sub-pathway: D-alanine from L-alanine
Step 1 of 1: alanine racemase (EC 5.1.1.1). Genes: M768_05425 (A0A0M0FCS4)
  L-alanine = D-alanine [RHEA:20249]

Pathway: D-alanine biosynthesis (amino-acid biosynthesis) in Cellulosimicrobium cellulans F16.
